One subsystem of Path2Models BMID000000140783, a genome-scale metabolic model of Cupriavidus taiwanensis LMG 19424: 17 reactions and 19 genes.
The model assigns no subsystems; reactions are grouped by the KEGG pathway of their KEGG reaction, so a group may be only a fragment of its pathway. Arrows are two-way because the pipeline did not curate directions.

- H(+) + AMP + Holo-[carboxylase] ⇌ biotinyl-5'-AMP + Apo-[carboxylase] in the intracellular. Biotinyl-5'-AMP:apo-[carboxylase] ligase (AMP-forming) (EC 6.3.4.10, 6.3.4.11, 6.3.4.15, 6.3.4.9), encoded by RALTA_RS00385 [RALTA_A0077].
- H(+) + ATP + biotin ⇌ diphosphate(3-) + biotinyl-5'-AMP in the intracellular. biotin:CoA ligase (AMP-forming) (EC 6.2.1.11, 6.3.4.10, 6.3.4.11, 6.3.4.15, 6.3.4.9), encoded by RALTA_RS00385 [RALTA_A0077].
- diphosphate(3-) + AMP + pimeloyl-CoA(5-) ⇌ CoA + pimelate(2-) + ATP in the intracellular. 6-Carboxyhyxanoate:CoA ligase (AMP-forming) (EC 6.2.1.14), encoded by MetaCyc_GJNE_124_MONOMER.
- 3 H(+) + dethiobiotin(1-) + ADP + phosphate ⇌ 7,8-diaminononanoate cation + CO(2) + ATP in the intracellular. 7,8-Diaminononanoate:carbon-dioxide cyclo-ligase (EC 6.3.3.3), encoded by bioD [RALTA_A0125] or MetaCyc_GJNE_125_MONOMER.
- H(+) + L-alanine zwitterion + pimeloyl-CoA(5-) ⇌ 8-amino-7-oxononanoic acid zwitterion + CoA + CO(2) in the intracellular. 6-Carboxyhexanoyl-CoA:L-alanine C-carboxyhexanoyltransferase (decarboxylating) (EC 2.3.1.47), encoded by bioF [RALTA_A0124] or RALTA_RS17795 [RALTA_B0421] or MetaCyc_GJNE_3637_MONOMER or MetaCyc_GJNE_124_MONOMER.
- 8-amino-7-oxononanoic acid zwitterion + S-adenosyl-L-methionine ⇌ 7,8-diaminononanoate cation + S-adenosyl-4-methylthio-2-oxobutanoate in the intracellular. S-Adenosyl-L-methionine:8-amino-7-oxononanoate aminotransferase (EC 2.6.1.62), encoded by bioA [RALTA_A0123] or MetaCyc_GJNE_123_MONOMER.
- 8-amino-7-oxononanoic acid zwitterion + CO(2) + holo-[acyl-carrier protein] ⇌ Pimelyl-[acyl-carrier protein] + L-alanine zwitterion in the intracellular. RXN-11484.c (EC 2.3.1.47), encoded by bioF [RALTA_A0124] or RALTA_RS17795 [RALTA_B0421].
- CO(2) + holo-[acyl-carrier protein] + 3-Ketopimeloyl-[acp] methyl ester ⇌ carboxyacetyl-[acyl-carrier protein] + Glutaryl-[acp] methyl ester in the intracellular. glutaryl-[acp]-methyl-ester:malonyl-[acyl-carrier protein] C-acyltransferase (decarboxylating) (EC 2.3.1.179, 2.3.1.41), encoded by RALTA_RS22730 [RALTA_B1477] or fabF [RALTA_A2067].
- H(+) + NADPH + Enoylglutaryl-[acp] methyl ester ⇌ NADP(+) + Glutaryl-[acp] methyl ester in the intracellular. glutaryl-[acp]-methyl-ester:NADP+ oxidoreductase (EC 1.3.1.10), encoded by fabI [RALTA_A1398] or fabI [RALTA_A1954].
- H(+) + NADPH + 3-Ketoglutaryl-[acp] methyl ester ⇌ NADP(+) + 3-Hydroxyglutaryl-[acp] methyl ester in the intracellular. 3-hydroxyglutaryl-[acp]-methyl-ester:NADP+ oxidoreductase (EC 1.1.1.100), encoded by RALTA_RS03520 [RALTA_A0729] or RALTA_RS04155 [RALTA_A0876] or fabG [RALTA_A2070] or fabG [RALTA_A2639] or RALTA_RS18195 [RALTA_B0508] or fabG [RALTA_B2239].
- H2O + Enoylglutaryl-[acp] methyl ester ⇌ 3-Hydroxyglutaryl-[acp] methyl ester in the intracellular. 3-hydroxyglutaryl-[acp]-methyl-ester hydro-lyase (EC 4.2.1.59), encoded by fabZ [RALTA_A1680].
- H(+) + NADPH + 3-Ketopimeloyl-[acp] methyl ester ⇌ NADP(+) + 3-Hydroxypimeloyl-[acp] methyl ester in the intracellular. 3-hydroxypimeloyl-[acp]-methyl-ester:NADP+ oxidoreductase (EC 1.1.1.100), encoded by RALTA_RS03520 [RALTA_A0729] or RALTA_RS04155 [RALTA_A0876] or fabG [RALTA_A2070] or fabG [RALTA_A2639] or RALTA_RS18195 [RALTA_B0508] or fabG [RALTA_B2239].
- H2O + Enoylpimeloyl-[acp] methyl ester ⇌ 3-Hydroxypimeloyl-[acp] methyl ester in the intracellular. 3-hydroxypimeloyl-[acp]-methyl-ester hydro-lyase (EC 4.2.1.59), encoded by fabZ [RALTA_A1680].
- H(+) + NADPH + Enoylpimeloyl-[acp] methyl ester ⇌ Pimelyl-[acyl-carrier protein] methyl ester + NADP(+) in the intracellular. pimelyl-[acyl-carrier protein]-methyl-ester:NADP+ oxidoreductase (EC 1.3.1.10), encoded by fabI [RALTA_A1398] or fabI [RALTA_A1954].
- H(+) + S-adenosyl-L-homocysteine + Malonyl-[acp] methyl ester ⇌ S-adenosyl-L-methionine + carboxyacetyl-[acyl-carrier protein] in the intracellular. S-adenosyl-L-methionine:malonyl-CoA O-methyltransferase (EC 2.1.1.197), encoded by RALTA_RS01390 [RALTA_A0284].
- 2 H(+) + dethiobiotin(1-) + 2 S-adenosyl-L-methionine + 2 e(-) + a sulfur acceptor ⇌ biotin + 2 5'-deoxyadenosine + 2 L-methionine zwitterion in the intracellular. dethiobiotin:sulfur sulfurtransferase (EC 2.8.1.6), encoded by bioB [RALTA_A0126].
- CO(2) + holo-[acyl-carrier protein] + 3-Ketoglutaryl-[acp] methyl ester ⇌ carboxyacetyl-[acyl-carrier protein] + Malonyl-[acp] methyl ester in the intracellular. malonyl-[acyl-carrier protein]-methyl-ester:malonyl-[acyl-carrier protein] C-acyltransferase (EC 2.3.1.179, 2.3.1.41), encoded by RALTA_RS22730 [RALTA_B1477] or fabF [RALTA_A2067].

Subsystem: Biotin metabolism